Selenocysteinyl-tRNA(Sec) biosynthesis in Mycolicibacterium aurum

Class: Aminoacyl-tRNA biosynthesis. Proteins placed by automatic annotation (unreviewed entries).

Sub-pathway: L-seryl-tRNA(Sec) from L-serine and tRNA(Sec)
Step 1 of 1: serine--tRNA ligase (EC 6.1.1.11). Genes: serS (NCTC10437_05422, A0A448J102)
  tRNA(Sec) + L-serine + ATP = L-seryl-tRNA(Sec) + AMP + diphosphate + H(+) [RHEA:42580]
  tRNA(Ser) + L-serine + ATP = L-seryl-tRNA(Ser) + AMP + diphosphate + H(+) [RHEA:12292]
